Glutamate metabolism in Paenibacillus algorifonticola XJ259
Subsystem of EMBL GEMs Paenibacillus algorifonticola XJ259, a genome-scale metabolic model of Paenibacillus algorifonticola XJ259. It holds 6 reactions and 8 genes.
The model file names no subsystems; reactions are grouped by the subsystem or pathway that their identifiers have in BiGG, VMH, KEGG or MetaCyc, so a group may be only a fragment of its pathway.

reaction | equation | compartment | EC | gene rule | PMID
Glutaminase | L-Glutamine + H2O → L-Glutamate + Ammonium | periplasm | 6.3.5.5 | WP_046234465.1 | -
Glutamine synthetase | ATP + L-Glutamate + Ammonium → ADP + L-Glutamine + H+ + Phosphate | cytosol | 6.3.1.2 | WP_046228680.1 or WP_046232537.1 | -
Glutaminase | L-Glutamine + H2O → L-Glutamate + Ammonium | cytosol | 6.3.5.5 | WP_046228728.1 or WP_046234465.1 | -
Glutamate dehydrogenase  NAD | L-Glutamate + H2O + NAD+ → 2-Oxoglutarate + H+ + NADH + Ammonium | cytosol | 1.4.1.4 | WP_046233955.1 | -
Glutamate dehydrogenase (NADP) | L-Glutamate + H2O + NADP+ ⇌ 2-Oxoglutarate + H+ + NADPH + Ammonium | cytosol | 1.4.1.4 | WP_046229024.1 | -
Glutamate synthase (NADPH) | 2-Oxoglutarate + L-Glutamine + H+ + NADPH → 2 L-Glutamate + NADP+ | cytosol | 1.4.1.13 | WP_046228884.1 and WP_046232589.1 | -

Genes: WP_046228680.1, WP_046232537.1, WP_046233955.1, WP_046229024.1, WP_046228728.1, WP_046234465.1, WP_046228884.1, WP_046232589.1